A KEGG organism pathway
Organism: Methylomonas stagni (Prokaryotes > Bacteria > other Gammaproteobacteria > Methylomonas)
Derived from the reference map by orthology, which does not show that the pathway is active here.
Only part of this genome's gene assignments is listed here.

[Reactions]
Phenylpyruvate <=> L-Phenylalanine. L-Phenylalanine + 2-Oxoglutarate <=> Phenylpyruvate + L-Glutamate (R00694, EC 2.6.1.9). Catalysed by histidinol-phosphate aminotransferase: hisC (ACP4CD_05200), hisC (ACP4CD_15255).

The pathway described above: Phenylalanine metabolism - Methylomonas stagni
KEGG pathway msta00360
Class: Metabolism > Amino acid metabolism
